DNA replication - Parabacteroides absconsus
KEGG pathway pabc03030
Organism: Parabacteroides absconsus (Prokaryotes > Bacteria > Bacteroidota > Parabacteroides)
The steps and any description are KEGG's general ones. This genome's genes are matched to them by orthology.
Only part of this genome's gene assignments is listed here.
Class: Genetic Information Processing > Replication and repair

A complex network of interacting proteins and enzymes is required for DNA replication. Generally, DNA replication follows a multistep enzymatic pathway. At the DNA replication fork, a DNA helicase (DnaB or MCM complex) precedes the DNA synthetic machinery and unwinds the duplex parental DNA in cooperation with the SSB or RPA. On the leading strand, replication occurs continuously in a 5 to 3 direction, whereas on the lagging strand, DNA replication occurs discontinuously by synthesis and joining of short Okazaki fragments. In prokaryotes, the leading strand replication apparatus consists of a DNA polymerase (pol III core), a sliding clamp (beta), and a clamp loader (gamma delta complex). The DNA primase (DnaG) is needed to form RNA primers. Normally, during replication of the lagging-strand DNA template, an RNA primer is removed either by an RNase H or by the 5 to 3 exonuclease activity of DNA pol I, and the DNA ligase joins the Okazaki fragments. In eukaryotes, three DNA polymerases (alpha, delta, and epsilon) have been identified. DNA primase forms a permanent complex with DNA polymerase alpha. PCNA and RFC function as a clamp and a clamp loader. FEN 1 and RNase H1 remove the RNA from the Okazaki fragments and DNA ligase I joins the DNA.

## Genes
ligA (NEE14_001735): DNA ligase (NAD+) [K01972; EC 6.5.1.2]
dnaG (NEE14_005500): DNA primase [K02316; EC 2.7.7.101]
polA (NEE14_011870): DNA polymerase I [K02335; EC 2.7.7.7]
dnaE (NEE14_013640): DNA polymerase III subunit alpha [K02337; EC 2.7.7.7]
dnaN (NEE14_003005): DNA polymerase III subunit beta [K02338; EC 2.7.7.7]
holA (NEE14_003165): DNA polymerase III subunit delta [K02340; EC 2.7.7.7]
ssb (NEE14_005040): single-strand DNA-binding protein [K03111]
